Target: Bpifb6
Organism: Mus musculus (translated from human by orthology)
Evidence: text mining, prediction, high-throughput screens or automatic expansion of pathway diagrams; not curated as such by hand
Identifier: Q8BU51
Protein name: BPI fold-containing family B member 6

Text-mined or predicted regulation:
1. Transcription factors without a cited paper, each regulates transcription of Bpifb6: Cebpa, Ctcf, Egr1, Hnf4a [PAZAR, DoRothEA confidence D]